# beta-Alanine metabolism - Lysinibacillus canaveralius 3P01SB
KEGG pathway lcan00410
Organism: Lysinibacillus canaveralius 3P01SB
Projected from a reference pathway through KEGG orthologs, so not all of it need apply to this organism.
Only part of this genome's gene assignments is listed here.
Class: Metabolism > Metabolism of other amino acids

Reactions:
5,6-Dihydrouracil <=> Uracil. 5,6-Dihydrouracil + NAD+ <=> Uracil + NADH + H+ (R00977, EC 1.3.1.1). Catalysed by dihydropyrimidine dehydrogenase (NAD+) subunit PreA: preA (AA0Y26_15640).
